Organism: Cardamine hirsuta
Source: MapMan bin assignment (PLAZA 5.0)

Genes assigned to this bin (2):
- CARHR093940
- CARHR255550

MapMan bin: Cell cycle organisation > organellar DNA replication > single-stranded DNA (ssDNA) maintenance > ssDNA-binding protein (SSB)
Identifier: 13.5.5.1
Parent bin: Cell cycle organisation > organellar DNA replication > single-stranded DNA (ssDNA) maintenance
